Organism: Populus trichocarpa
Source: MapMan bin assignment (PLAZA 5.0)

Genes assigned to this bin (2):
- LOC18099451 (protein PLASTID MOVEMENT IMPAIRED 2)
- LOC7477448 (protein PLASTID MOVEMENT IMPAIRED 15)

MapMan bin: Cytoskeleton organisation > plastid movement > WEB1-PMI2 actin filament reorganisation complex > component PMI2
Identifier: 20.5.7.2
Parent bin: Cytoskeleton organisation > plastid movement > WEB1-PMI2 actin filament reorganisation complex
